Pathway: O-Antigen repeat unit biosynthesis - Klebsiella africana
KEGG pathway kar00542
Organism: Klebsiella africana (Prokaryotes > Bacteria > Enterobacteria > Klebsiella)
The steps and any description are KEGG's general ones. This genome's genes are matched to them by orthology.
Class: Metabolism > Glycan biosynthesis and metabolism

[Genes]
wecA (LGL98_24245): UDP-N-acetylglucosamine--undecaprenyl-phosphate N-acetylglucosaminephosphotransferase [K02851; EC 2.7.8.33, 2.7.8.35]
